Organism: Lacinutrix 5H-3-7-4, genome GCF_000211855.2 (Bacteroidota); 3 of 4 orthologous groups of one pathway present.

- ProB, Glutamate 5-kinase (COG0263; EC 2.7.2.11): LACAL_RS02735 (WP_013869170.1, 263 aa)
- ProA, Gamma-glutamyl phosphate reductase (COG0014; EC 1.2.1.41): LACAL_RS02740 (WP_013869171.1, 400 aa)
- ProC, Pyrroline-5-carboxylate reductase (COG0345; EC 1.5.1.2): LACAL_RS02730 (WP_013869169.1, 268 aa), LACAL_RS03095 (WP_013869240.1, 266 aa)
Not found in this genome: OCDMu (COG2423)

Pathway or system: Proline biosynthesis.
